One subsystem of Aeromonas_bestiarum_S12_bc12__testmultiplegenomes_RAST_fbamodel_SEED_model (TheMEMOLab/SalmonMicrobialGenomeAtlas_SMGA), a genome-scale metabolic model of Aeromonas bestiarum: 70 reactions and 41 genes.
The model file names no subsystems; reactions are grouped by the subsystem or pathway that their identifiers have in BiGG, VMH, KEGG or MetaCyc, so a group may be only a fragment of its pathway.

1. ATP:CMP phosphotransferase, EC 2.7.4.14, 2.7.4.25
   ATP + CMP + H+ <-> ADP + CDP  (cytosol_0)
   Genes: Aeromonas_bestiarum_S12_bc12__testmultiplegenomes.RAST.CDS.2497

2. 2'-Deoxycytidine diphosphate:oxidized-thioredoxin 2'-oxidoreductase, EC 1.17.4.1
   CDP + trdrd -> H2O + dCDP + trdox  (cytosol_0)
   Genes: Aeromonas_bestiarum_S12_bc12__testmultiplegenomes.RAST.CDS.2061 or Aeromonas_bestiarum_S12_bc12__testmultiplegenomes.RAST.CDS.2062

3. ATP dCDP phosphotransferase, EC 2.7.4.6
   ATP + dCDP <-> ADP + dCTP  (cytosol_0)
   Genes: Aeromonas_bestiarum_S12_bc12__testmultiplegenomes.RAST.CDS.2554

4. dCTP:cytidine 5'-phosphotransferase, EC 2.7.1.48
   dCTP + Cytidine <-> CMP + H+ + dCDP  (cytosol_0)
   Genes: Aeromonas_bestiarum_S12_bc12__testmultiplegenomes.RAST.CDS.2170

5. ATP dCMP phosphotransferase, EC 2.7.4.14, 2.7.4.25
   ATP + H+ + dCMP <-> ADP + dCDP  (cytosol_0)
   Genes: Aeromonas_bestiarum_S12_bc12__testmultiplegenomes.RAST.CDS.2497

6. dCTP:uridine 5'-phosphotransferase, EC 2.7.1.48
   Uridine + dCTP <-> H+ + UMP + dCDP  (cytosol_0)
   Genes: Aeromonas_bestiarum_S12_bc12__testmultiplegenomes.RAST.CDS.2170

7. dATP:uridine 5'-phosphotransferase, EC 2.7.1.48
   dATP + Uridine <-> H+ + UMP + dADP  (cytosol_0)
   Genes: Aeromonas_bestiarum_S12_bc12__testmultiplegenomes.RAST.CDS.2170

8. Uridine 5'-monophosphate phosphohydrolase, EC 3.1.3.5
   H2O + UMP -> Phosphate + Uridine  (cytosol_0)
   Genes: (Aeromonas_bestiarum_S12_bc12__testmultiplegenomes.RAST.CDS.1426 or Aeromonas_bestiarum_S12_bc12__testmultiplegenomes.RAST.CDS.3635 or Aeromonas_bestiarum_S12_bc12__testmultiplegenomes.RAST.CDS.4487) or (Aeromonas_bestiarum_S12_bc12__testmultiplegenomes.RAST.CDS.1881 or Aeromonas_bestiarum_S12_bc12__testmultiplegenomes.RAST.CDS.3449 or Aeromonas_bestiarum_S12_bc12__testmultiplegenomes.RAST.CDS.1099) or Aeromonas_bestiarum_S12_bc12__testmultiplegenomes.RAST.CDS.3635

9. dTTP:uridine 5'-phosphotransferase, EC 2.7.1.48
   Uridine + TTP -> H+ + UMP + dTDP  (cytosol_0)
   Genes: Aeromonas_bestiarum_S12_bc12__testmultiplegenomes.RAST.CDS.2170

10. dGTP:uridine 5'-phosphotransferase, EC 2.7.1.48
   dGTP + Uridine <-> H+ + UMP + dGDP  (cytosol_0)
   Genes: Aeromonas_bestiarum_S12_bc12__testmultiplegenomes.RAST.CDS.2170

11. ATP UMP phosphotransferase, EC 2.7.4.14, 2.7.4.22, 2.7.4.4
   ATP + H+ + UMP <-> ADP + UDP  (cytosol_0)
   Genes: Aeromonas_bestiarum_S12_bc12__testmultiplegenomes.RAST.CDS.3237

12. dUTP:uridine 5'-phosphotransferase, EC 2.7.1.48
   Uridine + dUTP <-> H+ + UMP + dUDP  (cytosol_0)
   Genes: Aeromonas_bestiarum_S12_bc12__testmultiplegenomes.RAST.CDS.2170

13. ITP:uridine 5'-phosphotransferase, EC 2.7.1.48
   ITP + Uridine <-> H+ + IDP + UMP  (cytosol_0)
   Genes: Aeromonas_bestiarum_S12_bc12__testmultiplegenomes.RAST.CDS.2170

14. ITP:cytidine 5'-phosphotransferase, EC 2.7.1.48
   ITP + Cytidine <-> CMP + H+ + IDP  (cytosol_0)
   Genes: Aeromonas_bestiarum_S12_bc12__testmultiplegenomes.RAST.CDS.2170

15. dUTP:cytidine 5'-phosphotransferase, EC 2.7.1.48
   dUTP + Cytidine <-> CMP + H+ + dUDP  (cytosol_0)
   Genes: Aeromonas_bestiarum_S12_bc12__testmultiplegenomes.RAST.CDS.2170

16. ATP dUDP phosphotransferase, EC 2.7.4.6
   ATP + dUDP <-> ADP + dUTP  (cytosol_0)
   Genes: Aeromonas_bestiarum_S12_bc12__testmultiplegenomes.RAST.CDS.2554

17. dUTP nucleotidohydrolase, EC 3.6.1.19, 3.6.1.23
   H2O + dUTP -> PPi + 2 H+ + dUMP  (cytosol_0)
   Genes: Aeromonas_bestiarum_S12_bc12__testmultiplegenomes.RAST.CDS.4345

18. ATP dUMP phosphotransferase, EC 2.7.4.4, 2.7.4.9
   ATP + H+ + dUMP <-> ADP + dUDP  (cytosol_0)
   Genes: Aeromonas_bestiarum_S12_bc12__testmultiplegenomes.RAST.CDS.2146

19. 2 Deoxyuridine 5 monophosphate phosphohydrolase, EC 3.1.3.5
   H2O + dUMP -> Phosphate + Deoxyuridine  (cytosol_0)
   Genes: Aeromonas_bestiarum_S12_bc12__testmultiplegenomes.RAST.CDS.3635 or Aeromonas_bestiarum_S12_bc12__testmultiplegenomes.RAST.CDS.3635 or (Aeromonas_bestiarum_S12_bc12__testmultiplegenomes.RAST.CDS.3449 or Aeromonas_bestiarum_S12_bc12__testmultiplegenomes.RAST.CDS.1099 or Aeromonas_bestiarum_S12_bc12__testmultiplegenomes.RAST.CDS.1881) or (Aeromonas_bestiarum_S12_bc12__testmultiplegenomes.RAST.CDS.4487 or Aeromonas_bestiarum_S12_bc12__testmultiplegenomes.RAST.CDS.3635 or Aeromonas_bestiarum_S12_bc12__testmultiplegenomes.RAST.CDS.1426)

20. ATP:deoxyuridine 5'-phosphotransferase, EC 2.7.1.21
   ATP + Deoxyuridine -> ADP + H+ + dUMP  (cytosol_0)
   Genes: Aeromonas_bestiarum_S12_bc12__testmultiplegenomes.RAST.CDS.2482

21. 5,10-Methylenetetrahydrofolate:dUMP C-methyltransferase, EC 2.1.1.45
   5-10-Methylenetetrahydrofolate + dUMP -> dTMP + Dihydrofolate  (cytosol_0)
   Genes: Aeromonas_bestiarum_S12_bc12__testmultiplegenomes.RAST.CDS.3792

22. Thymidylate 5'-phosphohydrolase, EC 3.1.3.35, 3.1.3.5
   H2O + dTMP -> Phosphate + Thymidine  (cytosol_0)
   Genes: (Aeromonas_bestiarum_S12_bc12__testmultiplegenomes.RAST.CDS.4487 or Aeromonas_bestiarum_S12_bc12__testmultiplegenomes.RAST.CDS.3635 or Aeromonas_bestiarum_S12_bc12__testmultiplegenomes.RAST.CDS.1426) or (Aeromonas_bestiarum_S12_bc12__testmultiplegenomes.RAST.CDS.1881 or Aeromonas_bestiarum_S12_bc12__testmultiplegenomes.RAST.CDS.1099 or Aeromonas_bestiarum_S12_bc12__testmultiplegenomes.RAST.CDS.3449) or Aeromonas_bestiarum_S12_bc12__testmultiplegenomes.RAST.CDS.3635

23. thymidine phosphate deoxy alpha D ribosyltransferase, EC 2.4.2.2, 2.4.2.4
   Phosphate + Thymidine <-> Thymine + deoxyribose-1-phosphate  (cytosol_0)
   Genes: Aeromonas_bestiarum_S12_bc12__testmultiplegenomes.RAST.CDS.558

24. deoxyuridine:orthophosphate 2-deoxy-D-ribosyltransferase, EC 2.4.2.1, 2.4.2.23, 2.4.2.3
   Phosphate + Deoxyuridine <-> Uracil + deoxyribose-1-phosphate  (cytosol_0)
   Genes: Aeromonas_bestiarum_S12_bc12__testmultiplegenomes.RAST.CDS.1247 or Aeromonas_bestiarum_S12_bc12__testmultiplegenomes.RAST.CDS.560

25. uracil hydro lyase adding D ribose 5 phosphatepseudouridine 5 phosphate forming, EC 3.2.-.-, 4.2.1.70
   Uracil + ribose-5-phosphate -> H2O + Pseudouridine 5'-phosphate  (cytosol_0)
   Genes: Aeromonas_bestiarum_S12_bc12__testmultiplegenomes.RAST.CDS.853

26. UMP diphosphate phospho alpha D ribosyltransferase, EC 2.4.2.9
   Uracil + PRPP -> PPi + H+ + UMP  (cytosol_0)
   Genes: Aeromonas_bestiarum_S12_bc12__testmultiplegenomes.RAST.CDS.1436

27. Uridine ribohydrolase, EC 3.2.2.3, 3.2.2.8
   H2O + Uridine <-> Uracil + D-Ribose  (cytosol_0)
   Genes: Aeromonas_bestiarum_S12_bc12__testmultiplegenomes.RAST.CDS.2883

28. Uridine phosphate alpha D ribosyltransferase, EC 2.4.2.2, 2.4.2.3
   Phosphate + Uridine <-> Uracil + Ribose 1-phosphate  (cytosol_0)
   Genes: Aeromonas_bestiarum_S12_bc12__testmultiplegenomes.RAST.CDS.2885

29. Cytidine ribohydrolase, EC 3.2.2.3, 3.2.2.8
   H2O + Cytidine <-> D-Ribose + Cytosine  (cytosol_0)
   Genes: Aeromonas_bestiarum_S12_bc12__testmultiplegenomes.RAST.CDS.2883

30. Cytosine aminohydrolase, EC 3.5.4.1
   H2O + H+ + Cytosine -> NH3 + Uracil  (cytosol_0)
   Genes: Aeromonas_bestiarum_S12_bc12__testmultiplegenomes.RAST.CDS.4471

31. Cytidine 5 monophosphate phosphoribohydrolase, EC 3.2.2.10
   H2O + CMP <-> ribose-5-phosphate + Cytosine  (cytosol_0)
   Genes: Aeromonas_bestiarum_S12_bc12__testmultiplegenomes.RAST.CDS.3261

32. ATP:thymidine 5'-phosphotransferase, EC 2.7.1.21
   ATP + Thymidine -> ADP + H+ + dTMP  (cytosol_0)
   Genes: Aeromonas_bestiarum_S12_bc12__testmultiplegenomes.RAST.CDS.2482

33. ATP:dTMP phosphotransferase, EC 2.7.4.12, 2.7.4.13, 2.7.4.9
   ATP + H+ + dTMP <-> ADP + dTDP  (cytosol_0)
   Genes: Aeromonas_bestiarum_S12_bc12__testmultiplegenomes.RAST.CDS.2146

34. ATP dTDP phosphotransferase, EC 2.7.4.6
   ATP + dTDP <-> ADP + TTP  (cytosol_0)
   Genes: Aeromonas_bestiarum_S12_bc12__testmultiplegenomes.RAST.CDS.2554

35. dTTP:cytidine 5'-phosphotransferase, EC 2.7.1.48
   TTP + Cytidine -> CMP + H+ + dTDP  (cytosol_0)
   Genes: Aeromonas_bestiarum_S12_bc12__testmultiplegenomes.RAST.CDS.2170

36. dGTP:cytidine 5'-phosphotransferase, EC 2.7.1.48
   dGTP + Cytidine <-> CMP + H+ + dGDP  (cytosol_0)
   Genes: Aeromonas_bestiarum_S12_bc12__testmultiplegenomes.RAST.CDS.2170

37. UTP:uridine 5'-phosphotransferase, EC 2.7.1.48
   UTP + Uridine -> UDP + H+ + UMP  (cytosol_0)
   Genes: Aeromonas_bestiarum_S12_bc12__testmultiplegenomes.RAST.CDS.2170

38. GTP:uridine 5'-phosphotransferase, EC 2.7.1.48
   GTP + Uridine -> GDP + H+ + UMP  (cytosol_0)
   Genes: Aeromonas_bestiarum_S12_bc12__testmultiplegenomes.RAST.CDS.2170

39. ATP:uridine 5'-phosphotransferase, EC 2.7.1.48
   ATP + Uridine -> ADP + H+ + UMP  (cytosol_0)
   Genes: Aeromonas_bestiarum_S12_bc12__testmultiplegenomes.RAST.CDS.2170

40. dATP:cytidine 5'-phosphotransferase, EC 2.7.1.48
   dATP + Cytidine <-> CMP + H+ + dADP  (cytosol_0)
   Genes: Aeromonas_bestiarum_S12_bc12__testmultiplegenomes.RAST.CDS.2170

41. dCTP aminohydrolase, EC 3.5.4.13
   H2O + H+ + dCTP -> NH3 + dUTP  (cytosol_0)
   Genes: Aeromonas_bestiarum_S12_bc12__testmultiplegenomes.RAST.CDS.2169

42. ATP CDP phosphotransferase, EC 2.7.4.6
   ATP + CDP <-> ADP + CTP  (cytosol_0)
   Genes: Aeromonas_bestiarum_S12_bc12__testmultiplegenomes.RAST.CDS.2554

43. 2 Deoxyuridine 5 triphosphate oxydized thioredoxin 2 oxidoreductase, EC 1.17.4.2
   CTP + trdrd -> H2O + dCTP + trdox  (cytosol_0)
   Genes: Aeromonas_bestiarum_S12_bc12__testmultiplegenomes.RAST.CDS.3183

44. CTP aminohydrolase, EC 3.5.4.13
   H2O + CTP + H+ -> NH3 + UTP  (cytosol_0)
   Genes: Aeromonas_bestiarum_S12_bc12__testmultiplegenomes.RAST.CDS.2169

45. Uridine triphosphate pyrophosphohydrolase, EC 3.6.1.19, 3.6.1.8
   H2O + UTP -> PPi + 2 H+ + UMP  (cytosol_0)
   Genes: Aeromonas_bestiarum_S12_bc12__testmultiplegenomes.RAST.CDS.3642

46. UTP L glutamine amido ligase ADP forming, EC 6.3.4.2
   H2O + ATP + L-Glutamine + UTP -> ADP + Phosphate + L-Glutamate + CTP + 2 H+  (cytosol_0)
   Genes: Aeromonas_bestiarum_S12_bc12__testmultiplegenomes.RAST.CDS.3641

47. CTP diphosphohydrolase diphosphate forming, EC 3.6.1.-, 3.6.1.65, 3.6.1.8
   H2O + CTP -> PPi + CMP + 2 H+  (cytosol_0)
   Genes: Aeromonas_bestiarum_S12_bc12__testmultiplegenomes.RAST.CDS.3642

48. 2 Deoxyuridine 5 triphosphate oxydized thioredoxin 2 oxidoreductase, EC 1.17.4.2
   UTP + trdrd -> H2O + dUTP + trdox  (cytosol_0)
   Genes: Aeromonas_bestiarum_S12_bc12__testmultiplegenomes.RAST.CDS.3183

49. UTP:ammonia ligase(ADP-forming), EC 6.3.4.2
   ATP + NH3 + UTP -> ADP + Phosphate + CTP + 2 H+  (cytosol_0)
   Genes: Aeromonas_bestiarum_S12_bc12__testmultiplegenomes.RAST.CDS.3641

50. UTP:cytidine 5'-phosphotransferase, EC 2.7.1.48
   UTP + Cytidine -> UDP + CMP + H+  (cytosol_0)
   Genes: Aeromonas_bestiarum_S12_bc12__testmultiplegenomes.RAST.CDS.2170

51. ATP UDP phosphotransferase, EC 2.7.4.6
   ATP + UDP <-> ADP + UTP  (cytosol_0)
   Genes: Aeromonas_bestiarum_S12_bc12__testmultiplegenomes.RAST.CDS.2554

52. ATP 2 deoxy 5 hydroxymethylcytidine 5 diphosphate phosphotransferase, EC 2.7.4.6
   ATP + 2'-Deoxy-5-hydroxymethylcytidine-5'-diphosphate -> ADP + 2'-Deoxy-5-hydroxymethylcytidine-5'-triphosphate  (cytosol_0)
   Genes: Aeromonas_bestiarum_S12_bc12__testmultiplegenomes.RAST.CDS.2554

53. 2'-Deoxycytidine 5'-monophosphate phosphohydrolase, EC 3.1.3.-, 3.1.3.5
   H2O + dCMP -> Phosphate + Deoxycytidine  (cytosol_0)
   Genes: Aeromonas_bestiarum_S12_bc12__testmultiplegenomes.RAST.CDS.3635 or (Aeromonas_bestiarum_S12_bc12__testmultiplegenomes.RAST.CDS.1881 or Aeromonas_bestiarum_S12_bc12__testmultiplegenomes.RAST.CDS.1099 or Aeromonas_bestiarum_S12_bc12__testmultiplegenomes.RAST.CDS.3449) or (Aeromonas_bestiarum_S12_bc12__testmultiplegenomes.RAST.CDS.3635 or Aeromonas_bestiarum_S12_bc12__testmultiplegenomes.RAST.CDS.1426 or Aeromonas_bestiarum_S12_bc12__testmultiplegenomes.RAST.CDS.4487)

54. Deoxycytidine aminohydrolase, EC 3.5.4.14, 3.5.4.5
   H2O + H+ + Deoxycytidine -> NH3 + Deoxyuridine  (cytosol_0)
   Genes: Aeromonas_bestiarum_S12_bc12__testmultiplegenomes.RAST.CDS.1857

55. Orotidine 5 phosphate diphosphate phospho alpha D ribosyl transferase, EC 2.4.2.10
   PRPP + Orotate -> PPi + H+ + Orotidylic acid  (cytosol_0)
   Genes: Aeromonas_bestiarum_S12_bc12__testmultiplegenomes.RAST.CDS.21

56. orotidine 5 phosphate carboxy lyase UMP forming, EC 4.1.1.23
   H+ + Orotidylic acid -> CO2 + UMP  (cytosol_0)
   Genes: Aeromonas_bestiarum_S12_bc12__testmultiplegenomes.RAST.CDS.2492

57. (S)-Dihydroorotate amidohydrolase, EC 3.5.2.3
   H2O + S-Dihydroorotate <-> H+ + N-Carbamoyl-L-aspartate  (cytosol_0)
   Genes: Aeromonas_bestiarum_S12_bc12__testmultiplegenomes.RAST.CDS.1727

58. 2',3'-Cyclic CMP 3'-nucleotidohydrolase, EC 3.1.4.16
   H2O + 2',3'-Cyclic CMP -> H+ + 3'-CMP  (cytosol_0)
   Genes: Aeromonas_bestiarum_S12_bc12__testmultiplegenomes.RAST.CDS.3930

59. ATP:pseudouridine 5'-phosphotransferase, EC 2.7.1.83
   ATP + Pseudouridine -> ADP + H+ + Pseudouridine 5'-phosphate  (cytosol_0)
   Genes: Aeromonas_bestiarum_S12_bc12__testmultiplegenomes.RAST.CDS.852

60. Cytidine-5'-monophosphate phosphohydrolase, EC 3.1.3.5, 3.1.3.91
   H2O + CMP -> Phosphate + Cytidine  (cytosol_0)
   Genes: (Aeromonas_bestiarum_S12_bc12__testmultiplegenomes.RAST.CDS.1426 or Aeromonas_bestiarum_S12_bc12__testmultiplegenomes.RAST.CDS.3635 or Aeromonas_bestiarum_S12_bc12__testmultiplegenomes.RAST.CDS.4487) or (Aeromonas_bestiarum_S12_bc12__testmultiplegenomes.RAST.CDS.3449 or Aeromonas_bestiarum_S12_bc12__testmultiplegenomes.RAST.CDS.1099 or Aeromonas_bestiarum_S12_bc12__testmultiplegenomes.RAST.CDS.1881) or Aeromonas_bestiarum_S12_bc12__testmultiplegenomes.RAST.CDS.3635

61. GTP:cytidine 5'-phosphotransferase, EC 2.7.1.-, 2.7.1.48
   GTP + Cytidine -> GDP + CMP + H+  (cytosol_0)
   Genes: Aeromonas_bestiarum_S12_bc12__testmultiplegenomes.RAST.CDS.2170

62. ATP:cytidine 5'-phosphotransferase, EC 2.7.1.-, 2.7.1.213, 2.7.1.48
   ATP + Cytidine -> ADP + CMP + H+  (cytosol_0)
   Genes: Aeromonas_bestiarum_S12_bc12__testmultiplegenomes.RAST.CDS.2170

63. Cytidine aminohydrolase, EC 3.5.4.5
   H2O + H+ + Cytidine -> NH3 + Uridine  (cytosol_0)
   Genes: Aeromonas_bestiarum_S12_bc12__testmultiplegenomes.RAST.CDS.1857

64. 2',3'-Cyclic UMP 3'-nucleotidohydrolase, EC 3.1.4.16
   H2O + 2',3'-Cyclic UMP -> H+ + 3'-UMP  (cytosol_0)
   Genes: Aeromonas_bestiarum_S12_bc12__testmultiplegenomes.RAST.CDS.3930

65. 5-Methylcytosine aminohydrolase, EC 3.5.4.1
   H2O + H+ + 5-Methylcytosine -> NH3 + Thymine  (cytosol_0)
   Genes: Aeromonas_bestiarum_S12_bc12__testmultiplegenomes.RAST.CDS.4471

66. hydrogen carbonate L glutamine amido ligase ADP forming carbamate phosphorylating, EC 6.3.5.5
   H2O + 2 ATP + L-Glutamine + H2CO3 -> 2 ADP + Phosphate + L-Glutamate + 2 H+ + Carbamoylphosphate  (cytosol_0)
   Genes: Aeromonas_bestiarum_S12_bc12__testmultiplegenomes.RAST.CDS.1594 and Aeromonas_bestiarum_S12_bc12__testmultiplegenomes.RAST.CDS.1593

67. Carbamoyl-phosphate:L-aspartate carbamoyltransferase, EC 2.1.3.2
   L-Aspartate + Carbamoylphosphate -> Phosphate + H+ + N-Carbamoyl-L-aspartate  (cytosol_0)
   Genes: Aeromonas_bestiarum_S12_bc12__testmultiplegenomes.RAST.CDS.128 or Aeromonas_bestiarum_S12_bc12__testmultiplegenomes.RAST.CDS.127

68. 2 Deoxyuridine 5 diphosphate oxidized thioredoxin 2 oxidoreductase, EC 1.17.4.1
   UDP + trdrd -> H2O + dUDP + trdox  (cytosol_0)
   Genes: Aeromonas_bestiarum_S12_bc12__testmultiplegenomes.RAST.CDS.2061 or Aeromonas_bestiarum_S12_bc12__testmultiplegenomes.RAST.CDS.2062

69. NADPH oxidized thioredoxin oxidoreductase, EC 1.6.4.5, 1.8.1.9
   NADP + trdrd -> NADPH + H+ + trdox  (cytosol_0)
   Genes: Aeromonas_bestiarum_S12_bc12__testmultiplegenomes.RAST.CDS.1821

70. 3 hydroxypropionate NADP plus oxidoreductase, EC 1.1.1.-, 1.1.1.298
   NADP + Hydracrylic acid <-> NADPH + H+ + 3-Oxopropanoate  (cytosol_0)
   Genes: Aeromonas_bestiarum_S12_bc12__testmultiplegenomes.RAST.CDS.3998

Subsystem: Pyrimidine metabolism